UMP biosynthesis via salvage pathway in Arabis nemorensis

Class: Pyrimidine metabolism. Proteins placed by automatic annotation (unreviewed entries).

Sub-pathway: UMP from uridine
Step 1 of 1: uridine/cytidine kinase (EC 2.7.1.48). Genes: ANE_LOCUS10588 (A0A565BEQ2), ANE_LOCUS14665 (A0A565BS92), ANE_LOCUS24655 (A0A565CL12), ANE_LOCUS26615 (A0A565CRG5)
  uridine + ATP = UMP + ADP + H(+) [RHEA:16825]
  cytidine + ATP = CMP + ADP + H(+) [RHEA:24674]
Step 1 of 1: uridine/cytidine kinase (EC 2.7.1.48). Genes: ANE_LOCUS19889 (A0A565C764)
  cytidine + ATP = CMP + ADP + H(+) [RHEA:24674]
  uridine + ATP = UMP + ADP + H(+) [RHEA:16825]
